Lysine metabolism in Nocardia vermiculata NBRC 100427
Subsystem of EMBL GEMs Nocardia vermiculata NBRC 100427, a genome-scale metabolic model of Nocardia vermiculata NBRC 100427. It holds 6 reactions and 8 genes.
The model file names no subsystems; reactions are grouped by the subsystem or pathway that their identifiers have in BiGG, VMH, KEGG or MetaCyc, so a group may be only a fragment of its pathway.

reaction | equation | compartment | EC | gene rule | PMID
Lysine oxygenase | L-Lysine + O2 → CO2 + H+ + H2O + 5-Aminopentanamide | cytosol | 1.13.12.2 | WP_067870730.1 | -
APENTAMAH | H2O + 5-Aminopentanamide → 5-Aminopentanoate + Ammonia | cytosol | 3.5.1.30 | - | -
5-aminopentanoate:2-oxoglutarate aminotransferase | 2-Oxoglutarate + 5-Aminopentanoate ⇌ L-Glutamate + 5-Oxopentanoate | cytosol | 2.6.1.48 | WP_067878469.1 | -
Glutarate-semialdehyde:NAD+ oxidoreductase | H2O + NAD+ + 5-Oxopentanoate → 2 H+ + NADH + Glutarate | cytosol | 1.2.1.20 | WP_011206895.1 or WP_067870174.1 or WP_067878471.1 or WP_067878800.1 | -
Glutaryl-CoA synthetase | ATP + CoA + Glutarate → ADP + Phosphate + Glutaryl-CoA | cytosol | 6.2.1.6 | - | -
Glutaryl-CoA dehydrogenase (citosol) | FAD + H+ + Glutaryl-CoA → Crotonoyl-CoA + CO2 + FADH2 | cytosol | 1.3.99.7 | WP_067873024.1 or WP_067873992.1 | -